Valine, leucine and isoleucine degradation - Glutamicibacter protophormiae
KEGG pathway gpr00280
Organism: Glutamicibacter protophormiae (Prokaryotes > Bacteria > Actinomycetota > Glutamicibacter)
The steps and any description are KEGG's general ones. This genome's genes are matched to them by orthology.
Only part of this genome's gene assignments is listed here.
Class: Metabolism > Amino acid metabolism

[Leucine degradation, leucine => acetoacetate + acetyl-CoA (module M00036, partly present)]
1. L-Leucine <=> 4-Methyl-2-oxopentanoate. L-Leucine + 2-Oxoglutarate <=> 4-Methyl-2-oxopentanoate + L-Glutamate (R01090, EC 2.6.1.42). Catalysed by branched-chain amino acid aminotransferase: JQN66_07370.
2. 4-Methyl-2-oxopentanoate + Enzyme N6-(lipoyl)lysine => [Dihydrolipoyllysine-residue (2-methylpropanoyl)transferase] S-(3-methylbutanoyl)dihydrolipoyllysine. 4-Methyl-2-oxopentanoate + Thiamin diphosphate <=> 3-Methyl-1-hydroxybutyl-ThPP + CO2 (R07601, EC 1.2.4.4). Catalysed by 2-oxoisovalerate dehydrogenase E1 component subunit alpha: pdhA (JQN66_04980), pdhA (JQN66_12445), JQN66_14705; 2-oxoisovalerate dehydrogenase E1 component subunit beta: JQN66_04985, JQN66_12440, JQN66_14700. Then: 3-Methyl-1-hydroxybutyl-ThPP + Enzyme N6-(lipoyl)lysine <=> [Dihydrolipoyllysine-residue (2-methylpropanoyl)transferase] S-(3-methylbutanoyl)dihydrolipoyllysine + Thiamin diphosphate (R07602, EC 1.2.4.4). Catalysed by 2-oxoisovalerate dehydrogenase E1 component subunit alpha: pdhA, JQN66_14705; 2-oxoisovalerate dehydrogenase E1 component subunit beta: JQN66_04985, JQN66_12440, JQN66_14700.
3. [Dihydrolipoyllysine-residue (2-methylpropanoyl)transferase] S-(3-methylbutanoyl)dihydrolipoyllysine => 3-Methylbutanoyl-CoA + Enzyme N6-(dihydrolipoyl)lysine. 3-Methylbutanoyl-CoA + Enzyme N6-(dihydrolipoyl)lysine <=> CoA + [Dihydrolipoyllysine-residue (2-methylpropanoyl)transferase] S-(3-methylbutanoyl)dihydrolipoyllysine (R04097, EC 2.3.1.168). Catalysed by 2-oxoisovalerate dehydrogenase E2 component (dihydrolipoyl transacylase): JQN66_04990, JQN66_12435, JQN66_14695.
4. Enzyme N6-(dihydrolipoyl)lysine => Enzyme N6-(lipoyl)lysine. Enzyme N6-(dihydrolipoyl)lysine + NAD+ <=> Enzyme N6-(lipoyl)lysine + NADH + H+ (R07618, EC 1.8.1.4). Catalysed by dihydrolipoyl dehydrogenase: lpdA (JQN66_10685).
5. From the product of step 3: 3-Methylbutanoyl-CoA => 3-Methylcrotonyl-CoA. Reaction R04095.
6. 3-Methylcrotonyl-CoA => 3-Methylglutaconyl-CoA. ATP + 3-Methylcrotonyl-CoA + HCO3- <=> ADP + Orthophosphate + 3-Methylglutaconyl-CoA (R04138, EC 6.4.1.4). Catalysed by 3-methylcrotonyl-CoA carboxylase alpha subunit: JQN66_16135; 3-methylcrotonyl-CoA carboxylase beta subunit: JQN66_16130.
7. 3-Methylglutaconyl-CoA <=> (S)-3-Hydroxy-3-methylglutaryl-CoA. Reaction R02085.
8. (S)-3-Hydroxy-3-methylglutaryl-CoA => Acetoacetate. Reaction R01360.

[Further reactions]
  Propanoyl-CoA => (S)-Methylmalonyl-CoA. ATP + Propanoyl-CoA + HCO3- <=> ADP + Orthophosphate + (S)-Methylmalonyl-CoA (R01859, EC 6.4.1.3). Catalysed by acetyl-CoA/propionyl-CoA/long-chain acyl-CoA carboxylase, biotin carboxylase, biotin carboxyl carrier protein: JQN66_03480, JQN66_04355; propionyl-CoA/long-chain acyl-CoA carboxylase carboxyl transferase subunit: JQN66_04435.
  3-Methyl-2-oxobutanoic acid + Thiamin diphosphate => 2-Methyl-1-hydroxypropyl-ThPP. 3-Methyl-2-oxobutanoic acid + Thiamin diphosphate <=> 2-Methyl-1-hydroxypropyl-ThPP + CO2 (R07599, EC 1.2.4.4). Catalysed by 2-oxoisovalerate dehydrogenase E1 component subunit alpha: pdhA, JQN66_14705; 2-oxoisovalerate dehydrogenase E1 component subunit beta: JQN66_04985, JQN66_12440, JQN66_14700.
  2-Methyl-1-hydroxypropyl-ThPP + Enzyme N6-(lipoyl)lysine <=> [Dihydrolipoyllysine-residue (2-methylpropanoyl)transferase] S-(2-methylpropanoyl)dihydrolipoyllysine + Thiamin diphosphate (R07600, EC 1.2.4.4). Catalysed by 2-oxoisovalerate dehydrogenase E1 component subunit alpha: pdhA, JQN66_14705; 2-oxoisovalerate dehydrogenase E1 component subunit beta: JQN66_04985, JQN66_12440, JQN66_14700.
  (S)-3-Methyl-2-oxopentanoic acid + Thiamin diphosphate => 2-Methyl-1-hydroxybutyl-ThPP. (S)-3-Methyl-2-oxopentanoic acid + Thiamin diphosphate <=> 2-Methyl-1-hydroxybutyl-ThPP + CO2 (R07603, EC 1.2.4.4). Catalysed by 2-oxoisovalerate dehydrogenase E1 component subunit alpha: pdhA, JQN66_14705; 2-oxoisovalerate dehydrogenase E1 component subunit beta: JQN66_04985, JQN66_12440, JQN66_14700.
  Enzyme N6-(lipoyl)lysine + 2-Methyl-1-hydroxybutyl-ThPP => [Dihydrolipoyllysine-residue (2-methylpropanoyl)transferase] S-(2-methylbutanoyl)dihydrolipoyllysine + Thiamin diphosphate. 2-Methyl-1-hydroxybutyl-ThPP + Enzyme N6-(lipoyl)lysine <=> [Dihydrolipoyllysine-residue (2-methylpropanoyl)transferase] S-(2-methylbutanoyl)dihydrolipoyllysine + Thiamin diphosphate (R07604, EC 1.2.4.4). Catalysed by 2-oxoisovalerate dehydrogenase E1 component subunit alpha: pdhA, JQN66_14705; 2-oxoisovalerate dehydrogenase E1 component subunit beta: JQN66_04985, JQN66_12440, JQN66_14700.
  [Dihydrolipoyllysine-residue (2-methylpropanoyl)transferase] S-(2-methylbutanoyl)dihydrolipoyllysine => (S)-2-Methylbutanoyl-CoA + Enzyme N6-(dihydrolipoyl)lysine. (S)-2-Methylbutanoyl-CoA + Enzyme N6-(dihydrolipoyl)lysine <=> CoA + [Dihydrolipoyllysine-residue (2-methylpropanoyl)transferase] S-(2-methylbutanoyl)dihydrolipoyllysine (R03174, EC 2.3.1.168). Catalysed by 2-oxoisovalerate dehydrogenase E2 component (dihydrolipoyl transacylase): JQN66_04990, JQN66_12435, JQN66_14695.
  (S)-2-Methylbutanoyl-CoA => 2-Methylbut-2-enoyl-CoA. (S)-2-Methylbutanoyl-CoA + Acceptor <=> 2-Methylbut-2-enoyl-CoA + Reduced acceptor (R03172, EC 1.3.8.5). Catalysed by short-chain 2-methylacyl-CoA dehydrogenase: JQN66_05045.
  2-Methylacetoacetyl-CoA => Propanoyl-CoA + Acetyl-CoA. Propanoyl-CoA + Acetyl-CoA <=> CoA + 2-Methylacetoacetyl-CoA (R00927, EC 2.3.1.16). Catalysed by acetyl-CoA acyltransferase: JQN66_10440, JQN66_16725.
  Acetyl-CoA <=> Acetoacetyl-CoA. 2 Acetyl-CoA <=> CoA + Acetoacetyl-CoA (R00238, EC 2.3.1.16, 2.3.1.9). Catalysed by acetyl-CoA C-acetyltransferase: JQN66_07705, JQN66_08270, JQN66_09815, JQN66_14610, JQN66_16785, JQN66_16855, JQN66_17580; acetyl-CoA acyltransferase: JQN66_10440, JQN66_16725.
  [Dihydrolipoyllysine-residue (2-methylpropanoyl)transferase] S-(2-methylpropanoyl)dihydrolipoyllysine => 2-Methylpropanoyl-CoA + Enzyme N6-(dihydrolipoyl)lysine. 2-Methylpropanoyl-CoA + Enzyme N6-(dihydrolipoyl)lysine <=> CoA + [Dihydrolipoyllysine-residue (2-methylpropanoyl)transferase] S-(2-methylpropanoyl)dihydrolipoyllysine (R02662, EC 2.3.1.168). Catalysed by 2-oxoisovalerate dehydrogenase E2 component (dihydrolipoyl transacylase): JQN66_04990, JQN66_12435, JQN66_14695.
  2-Methylpropanoyl-CoA => 2-Methylprop-2-enoyl-CoA. 2-Methylpropanoyl-CoA + Acceptor <=> 2-Methylprop-2-enoyl-CoA + Reduced acceptor (R02661, EC 1.3.8.5). Catalysed by short-chain 2-methylacyl-CoA dehydrogenase: JQN66_05045.
  (S)-3-Hydroxyisobutyrate <=> (S)-Methylmalonate semialdehyde. (S)-3-Hydroxyisobutyrate + NAD+ <=> (S)-Methylmalonate semialdehyde + NADH + H+ (R05066, EC 1.1.1.31). Catalysed by 3-hydroxyisobutyrate dehydrogenase: mmsB (JQN66_01005).
  (S)-Methylmalonate semialdehyde => Methylmalonate. (S)-Methylmalonate semialdehyde + NAD+ + H2O <=> Methylmalonate + NADH + H+ (R03869, EC 1.2.1.3). Catalysed by aldehyde dehydrogenase (NAD+): JQN66_00315, JQN66_15430, JQN66_15825, JQN66_16205.
  Acetoacetate <=> Acetoacetyl-CoA. Succinyl-CoA + Acetoacetate <=> Succinate + Acetoacetyl-CoA (R00410, EC 2.8.3.5). Catalysed by 3-oxoacid CoA-transferase subunit A: JQN66_14600; 3-oxoacid CoA-transferase subunit B: JQN66_14605.
  Acetoacetate => Acetoacetyl-CoA. ATP + Acetoacetate + CoA <=> AMP + Diphosphate + Acetoacetyl-CoA (R01357, EC 6.2.1.16). Catalysed by acetoacetyl-CoA synthetase: JQN66_17495.
  L-Valine <=> 3-Methyl-2-oxobutanoic acid. L-Valine + 2-Oxoglutarate <=> 3-Methyl-2-oxobutanoic acid + L-Glutamate (R01214, EC 2.6.1.42). Catalysed by branched-chain amino acid aminotransferase: JQN66_07370.
  2-Methyl-3-oxopropanoate => Propanoyl-CoA. 2-Methyl-3-oxopropanoate + CoA + NAD+ <=> Propanoyl-CoA + CO2 + NADH + H+ (R00922, EC 1.2.1.27). Catalysed by malonate-semialdehyde dehydrogenase (acetylating) / methylmalonate-semialdehyde dehydrogenase: JQN66_13300.
  L-Isoleucine <=> (S)-3-Methyl-2-oxopentanoic acid. L-Isoleucine + 2-Oxoglutarate <=> (S)-3-Methyl-2-oxopentanoic acid + L-Glutamate (R02199, EC 2.6.1.42). Catalysed by branched-chain amino acid aminotransferase: JQN66_07370.
  L-3-Aminoisobutanoate <=> (S)-Methylmalonate semialdehyde. L-3-Aminoisobutanoate + 2-Oxoglutarate <=> (S)-Methylmalonate semialdehyde + L-Glutamate (R04188, EC 2.6.1.22). Catalysed by 4-aminobutyrate aminotransferase / (S)-3-amino-2-methylpropionate transaminase / 5-aminovalerate transaminase: JQN66_03195, gabT (JQN66_12355).
